Citric Acid Cycle in Aliterella atlantica CENA595
Subsystem of EMBL GEMs Aliterella atlantica CENA595, a genome-scale metabolic model of Aliterella atlantica CENA595. It holds 7 reactions and 7 genes.
The model file names no subsystems; reactions are grouped by the subsystem or pathway that their identifiers have in BiGG, VMH, KEGG or MetaCyc, so a group may be only a fragment of its pathway.

1. Fumarate reductase, EC 1.3.99.1
   2-Demethylmenaquinol 8 + Fumarate → 2-Demethylmenaquinone 8 + Succinate  (cytosol)

2. Succinyl-CoA synthetase (ADP-forming), EC 6.2.1.5
   ATP + CoA + Succinate ⇌ ADP + Phosphate + Succinyl-CoA  (cytosol)
   Genes: WP_045052971.1 and WP_045052972.1

3. Malate dehydrogenase, EC 1.1.1.37
   L-Malate + NAD+ ⇌ H+ + NADH + Oxaloacetate  (cytosol)
   Genes: WP_045056763.1 or WP_045057085.1

4. Citrate synthase, EC 2.3.3.3
   Acetyl-CoA + H2O + Oxaloacetate → Citrate + CoA + H+  (cytosol)
   Genes: WP_045054973.1

5. ATP-Citrate lyase, EC 4.1.3.6
   ATP + Citrate + CoA → Acetyl-CoA + ADP + Oxaloacetate + Phosphate  (cytosol)

6. Aconitase, EC 4.2.1.3
   Citrate ⇌ Isocitrate  (cytosol)
   Genes: WP_045055719.1

7. Isocitrate dehydrogenase (NADP), EC 1.1.1.42
   Isocitrate + NADP+ ⇌ 2-Oxoglutarate + CO2 + NADPH  (cytosol)
   Genes: WP_045053121.1

Genes: WP_045055719.1, WP_045054973.1, WP_045053121.1, WP_045056763.1, WP_045057085.1, WP_045052971.1, WP_045052972.1